Clusters of the STRING functional association network
Organism: Puccinia coronata
Each line gives the genes, then the name.

PCANC_27008 (Sod_Cu domain-containing protein); PCANC_25037 (Uncharacterized protein); PCANC_12953 (PMSR domain-containing protein); PCANC_18797 (Peroxiredoxin); PCANC_21332 (Catalase domain-containing protein); PCANC_21174 (Uncharacterized protein); PCANC_24233 (Uncharacterized protein); PCANC_12858 (Sod_Cu domain-containing protein); PCANC_10177 (Uncharacterized protein); PCANC_12062 (HTH CENPB-type domain-containing protein); PCANC_06039 (Uncharacterized protein); PCANC_04014 (Sod_Cu domain-containing protein); PCANC_26207 (Sod_Cu domain-containing protein); PCANC_15747 (Sod_Cu domain-containing protein); PCANC_24138 (Catalase domain-containing protein); PCANC_20085 (Uncharacterized protein); PCANC_23748 (Uncharacterized protein); PCANC_06247 (Sod_Cu domain-containing protein); PCANC_00006 (PMSR domain-containing protein); PCANC_14461 (Uncharacterized protein); PCANC_13110 (Catalase domain-containing protein); PCANC_13078 (Thioredoxin); PCANC_13140 (Catalase domain-containing protein); PCANC_11305 (Thioredoxin domain-containing protein); PCANC_13800 (Uncharacterized protein); PCANC_06249 (Sod_Cu domain-containing protein); PCANC_11201 (Superoxide dismutase); PCANC_10450 (Peroxiredoxin); PCANC_07120 (Arrestin_C domain-containing protein); PCANC_01123 (Sod_Cu domain-containing protein); PCANC_00992 (Sod_Cu domain-containing protein) -> Detoxification of Reactive Oxygen Species
PCANC_27008 (Sod_Cu domain-containing protein); PCANC_25037 (Uncharacterized protein); PCANC_12953 (PMSR domain-containing protein); PCANC_18797 (Peroxiredoxin); PCANC_21174 (Uncharacterized protein); PCANC_24233 (Uncharacterized protein); PCANC_12062 (HTH CENPB-type domain-containing protein); PCANC_06039 (Uncharacterized protein); PCANC_20085 (Uncharacterized protein); PCANC_23748 (Uncharacterized protein); PCANC_06247 (Sod_Cu domain-containing protein); PCANC_00006 (PMSR domain-containing protein); PCANC_14461 (Uncharacterized protein); PCANC_13078 (Thioredoxin); PCANC_11305 (Thioredoxin domain-containing protein); PCANC_13800 (Uncharacterized protein); PCANC_10450 (Peroxiredoxin); PCANC_07120 (Arrestin_C domain-containing protein) -> Protein repair, and Peroxiredoxin activity
PCANC_25037 (Uncharacterized protein); PCANC_12953 (PMSR domain-containing protein); PCANC_18797 (Peroxiredoxin); PCANC_21174 (Uncharacterized protein); PCANC_24233 (Uncharacterized protein); PCANC_12062 (HTH CENPB-type domain-containing protein); PCANC_00006 (PMSR domain-containing protein); PCANC_14461 (Uncharacterized protein); PCANC_13078 (Thioredoxin); PCANC_11305 (Thioredoxin domain-containing protein); PCANC_13800 (Uncharacterized protein); PCANC_10450 (Peroxiredoxin) -> Protein repair, and Peroxiredoxin activity
PCANC_21174 (Uncharacterized protein); PCANC_12062 (HTH CENPB-type domain-containing protein); PCANC_14461 (Uncharacterized protein); PCANC_13078 (Thioredoxin); PCANC_11305 (Thioredoxin domain-containing protein); PCANC_10450 (Peroxiredoxin) -> Peroxiredoxin activity, and Thioredoxin
PCANC_23524 (Uncharacterized protein); PCANC_23943 (Uncharacterized protein); PCANC_20306 (WAC domain-containing protein); PCANC_09760 (CBFD_NFYB_HMF domain-containing protein); PCANC_12540 (Uncharacterized protein); PCANC_08475 (Uncharacterized protein); PCANC_03687 (Beta_helix domain-containing protein); PCANC_26508 (Helicase ATP-binding domain-containing protein); PCANC_00155 (Uncharacterized protein); PCANC_23031 (Uncharacterized protein); PCANC_24293 (Helicase C-terminal domain-containing protein); PCANC_03729 (Uncharacterized protein); PCANC_02967 (CBFD_NFYB_HMF domain-containing protein); PCANC_21402 (Uncharacterized protein); PCANC_20088 (Uncharacterized protein); PCANC_11773 (UBA domain-containing protein); PCANC_10821 (Uncharacterized protein); PCANC_09733 (Uncharacterized protein); PCANC_04226 (Uncharacterized protein); PCANC_00612 (Uncharacterized protein) -> Mixed, incl. TFG box, and HELLS, N-terminal
PCANC_21332 (Catalase domain-containing protein); PCANC_12858 (Sod_Cu domain-containing protein); PCANC_10177 (Uncharacterized protein); PCANC_04014 (Sod_Cu domain-containing protein); PCANC_15747 (Sod_Cu domain-containing protein); PCANC_24138 (Catalase domain-containing protein); PCANC_13110 (Catalase domain-containing protein); PCANC_13140 (Catalase domain-containing protein); PCANC_06249 (Sod_Cu domain-containing protein); PCANC_11201 (Superoxide dismutase) -> Catalase activity, and Response to superoxide
PCANC_21332 (Catalase domain-containing protein); PCANC_12858 (Sod_Cu domain-containing protein); PCANC_15747 (Sod_Cu domain-containing protein); PCANC_13140 (Catalase domain-containing protein); PCANC_11201 (Superoxide dismutase) -> Catalase activity, and Manganese/iron superoxide dismutase
PCANC_23524 (Uncharacterized protein); PCANC_23943 (Uncharacterized protein); PCANC_20306 (WAC domain-containing protein); PCANC_09760 (CBFD_NFYB_HMF domain-containing protein); PCANC_08475 (Uncharacterized protein); PCANC_26508 (Helicase ATP-binding domain-containing protein); PCANC_00155 (Uncharacterized protein); PCANC_24293 (Helicase C-terminal domain-containing protein); PCANC_02967 (CBFD_NFYB_HMF domain-containing protein); PCANC_20088 (Uncharacterized protein); PCANC_11773 (UBA domain-containing protein); PCANC_09733 (Uncharacterized protein); PCANC_04226 (Uncharacterized protein); PCANC_00612 (Uncharacterized protein) -> Mixed, incl. HELLS, N-terminal, and Nucleotide-excision repair factor 2 complex
PCANC_10177 (Uncharacterized protein); PCANC_04014 (Sod_Cu domain-containing protein); PCANC_24138 (Catalase domain-containing protein); PCANC_13110 (Catalase domain-containing protein); PCANC_06249 (Sod_Cu domain-containing protein) -> Catalase activity, and Hyphal cell wall
PCANC_23524 (Uncharacterized protein); PCANC_00155 (Uncharacterized protein); PCANC_24293 (Helicase C-terminal domain-containing protein); PCANC_20088 (Uncharacterized protein); PCANC_11773 (UBA domain-containing protein); PCANC_09733 (Uncharacterized protein); PCANC_04226 (Uncharacterized protein) -> Mixed, incl. Nucleotide-excision repair factor 2 complex, and HELLS, N-terminal
PCANC_26638 (Thioredoxin domain-containing protein); PCANC_25649 (Thioredoxin domain-containing protein); PCANC_24965 (Autophagy-related protein); PCANC_23958 (PA domain-containing protein); PCANC_15925 (Peptidyl-prolyl cis-trans isomerase); PCANC_15001 (Uncharacterized protein); PCANC_03811 (Uncharacterized protein); PCANC_04996 (Thioredoxin domain-containing protein); PCANC_20633 (Autophagy-related protein); PCANC_26509 (Uncharacterized protein); PCANC_25195 (Thioredoxin domain-containing protein); PCANC_15217 (Autophagy-related protein); PCANC_15218 (Autophagy-related protein); PCANC_17153 (Uncharacterized protein); PCANC_17387 (Uncharacterized protein); PCANC_18664 (Uncharacterized protein); PCANC_11743 (Uncharacterized protein); PCANC_07953 (Autophagy-related protein); PCANC_11314 (alpha-1,2-Mannosidase); PCANC_11470 (Uncharacterized protein); PCANC_09373 (Uncharacterized protein); PCANC_00967 (Uncharacterized protein); PCANC_05549 (Uncharacterized protein); PCANC_05330 (alpha-1,2-Mannosidase); PCANC_05331 (alpha-1,2-Mannosidase); PCANC_00289 (Thioredoxin domain-containing protein) -> Mixed, incl. Protein disulfide isomerase activity, and Vacuole effluxer Atg22 like
PCANC_26638 (Thioredoxin domain-containing protein); PCANC_25649 (Thioredoxin domain-containing protein); PCANC_24965 (Autophagy-related protein); PCANC_15925 (Peptidyl-prolyl cis-trans isomerase); PCANC_15001 (Uncharacterized protein); PCANC_03811 (Uncharacterized protein); PCANC_04996 (Thioredoxin domain-containing protein); PCANC_26509 (Uncharacterized protein); PCANC_25195 (Thioredoxin domain-containing protein); PCANC_15217 (Autophagy-related protein); PCANC_15218 (Autophagy-related protein); PCANC_17153 (Uncharacterized protein); PCANC_17387 (Uncharacterized protein); PCANC_18664 (Uncharacterized protein); PCANC_11743 (Uncharacterized protein); PCANC_07953 (Autophagy-related protein); PCANC_09373 (Uncharacterized protein); PCANC_00967 (Uncharacterized protein); PCANC_05549 (Uncharacterized protein); PCANC_00289 (Thioredoxin domain-containing protein) -> Protein disulfide isomerase activity, and Vacuole effluxer Atg22 like
PCANC_26638 (Thioredoxin domain-containing protein); PCANC_25649 (Thioredoxin domain-containing protein); PCANC_15001 (Uncharacterized protein); PCANC_03811 (Uncharacterized protein); PCANC_04996 (Thioredoxin domain-containing protein); PCANC_15217 (Autophagy-related protein); PCANC_17153 (Uncharacterized protein); PCANC_17387 (Uncharacterized protein); PCANC_18664 (Uncharacterized protein); PCANC_07953 (Autophagy-related protein); PCANC_09373 (Uncharacterized protein); PCANC_00967 (Uncharacterized protein); PCANC_05549 (Uncharacterized protein); PCANC_00289 (Thioredoxin domain-containing protein) -> Protein disulfide isomerase activity, and Vacuole effluxer Atg22 like
PCANC_03811 (Uncharacterized protein); PCANC_17387 (Uncharacterized protein); PCANC_07953 (Autophagy-related protein); PCANC_00967 (Uncharacterized protein); PCANC_05549 (Uncharacterized protein) -> Response to ATP, and Heat shock protein 70kD, C-terminal domain superfamily
PCANC_26638 (Thioredoxin domain-containing protein); PCANC_25649 (Thioredoxin domain-containing protein); PCANC_15001 (Uncharacterized protein); PCANC_09373 (Uncharacterized protein); PCANC_00289 (Thioredoxin domain-containing protein) -> Protein disulfide isomerase activity
PCANC_23525 (Uncharacterized protein); PCANC_26123 (Uncharacterized protein); PCANC_03742 (Uncharacterized protein); PCANC_19568 (Uncharacterized protein); PCANC_19350 (Uncharacterized protein); PCANC_09335 (T-complex protein 1 subunit gamma); PCANC_14338 (Uncharacterized protein); PCANC_13915 (Uncharacterized protein); PCANC_24390 (Uncharacterized protein); PCANC_03026 (Phosducin domain-containing protein); PCANC_25269 (T-complex protein 1 subunit eta); PCANC_04082 (Polysacc_synt_4 domain-containing protein); PCANC_24467 (Uncharacterized protein); PCANC_25241 (Uncharacterized protein); PCANC_14848 (Uncharacterized protein); PCANC_15740 (Uncharacterized protein); PCANC_17644 (Uncharacterized protein); PCANC_26945 (Uncharacterized protein); PCANC_00073 (T-complex protein 1 subunit delta); PCANC_07596 (Uncharacterized protein); PCANC_11043 (Uncharacterized protein); PCANC_01474 (Prefoldin subunit 3); PCANC_04430 (Uncharacterized protein); PCANC_04263 (Uncharacterized protein); PCANC_01011 (Uncharacterized protein); PCANC_00392 (Uncharacterized protein) -> Chaperonin-mediated protein folding, and PDCD5-like
PCANC_23525 (Uncharacterized protein); PCANC_26123 (Uncharacterized protein); PCANC_03742 (Uncharacterized protein); PCANC_19350 (Uncharacterized protein); PCANC_09335 (T-complex protein 1 subunit gamma); PCANC_14338 (Uncharacterized protein); PCANC_24390 (Uncharacterized protein); PCANC_25269 (T-complex protein 1 subunit eta); PCANC_24467 (Uncharacterized protein); PCANC_25241 (Uncharacterized protein); PCANC_14848 (Uncharacterized protein); PCANC_15740 (Uncharacterized protein); PCANC_17644 (Uncharacterized protein); PCANC_26945 (Uncharacterized protein); PCANC_00073 (T-complex protein 1 subunit delta); PCANC_07596 (Uncharacterized protein); PCANC_11043 (Uncharacterized protein); PCANC_01474 (Prefoldin subunit 3); PCANC_04430 (Uncharacterized protein); PCANC_04263 (Uncharacterized protein); PCANC_00392 (Uncharacterized protein) -> Chaperonin-mediated protein folding
PCANC_19350 (Uncharacterized protein); PCANC_09335 (T-complex protein 1 subunit gamma); PCANC_14338 (Uncharacterized protein); PCANC_25269 (T-complex protein 1 subunit eta); PCANC_24467 (Uncharacterized protein); PCANC_26945 (Uncharacterized protein); PCANC_00073 (T-complex protein 1 subunit delta); PCANC_07596 (Uncharacterized protein); PCANC_11043 (Uncharacterized protein); PCANC_04430 (Uncharacterized protein); PCANC_04263 (Uncharacterized protein); PCANC_00392 (Uncharacterized protein) -> Chaperonin-containing T-complex
PCANC_09335 (T-complex protein 1 subunit gamma); PCANC_14338 (Uncharacterized protein); PCANC_24467 (Uncharacterized protein); PCANC_00073 (T-complex protein 1 subunit delta); PCANC_11043 (Uncharacterized protein); PCANC_04430 (Uncharacterized protein) -> Chaperonin-containing T-complex
PCANC_26123 (Uncharacterized protein); PCANC_03742 (Uncharacterized protein); PCANC_25241 (Uncharacterized protein); PCANC_15740 (Uncharacterized protein); PCANC_01474 (Prefoldin subunit 3) -> Prefoldin
PCANC_22314 (Myosin motor domain-containing protein); PCANC_28385 (Uncharacterized protein); PCANC_24727 (Uncharacterized protein); PCANC_25213 (Uncharacterized protein); PCANC_24039 (Myosin motor domain-containing protein); PCANC_17414 (Chitin synthase); PCANC_21709 (Chitin synthase); PCANC_16555 (Uncharacterized protein); PCANC_16921 (Uncharacterized protein); PCANC_10796 (Uncharacterized protein); PCANC_13276 (Uncharacterized protein); PCANC_09434 (Uncharacterized protein); PCANC_09435 (Uncharacterized protein); PCANC_11807 (Uncharacterized protein); PCANC_14075 (Chitin synthase); PCANC_04781 (Chitin synthase); PCANC_04462 (TPR_REGION domain-containing protein); PCANC_07357 (Uncharacterized protein); PCANC_05509 (Uncharacterized protein); PCANC_27429 (Uncharacterized protein); PCANC_26762 (Uncharacterized protein); PCANC_19889 (Uncharacterized protein); PCANC_25072 (Uncharacterized protein); PCANC_23033 (Uncharacterized protein); PCANC_18704 (Uncharacterized protein); PCANC_20695 (Uncharacterized protein); PCANC_17200 (Chitin synthase); PCANC_21697 (Uncharacterized protein); PCANC_21705 (Uncharacterized protein); PCANC_22812 (Uncharacterized protein); PCANC_16045 (Uncharacterized protein); PCANC_15312 (Uncharacterized protein); PCANC_09343 (Uncharacterized protein); PCANC_11027 (Uncharacterized protein); PCANC_09342 (Uncharacterized protein); PCANC_10221 (Uncharacterized protein); PCANC_04933 (Chitin synthase); PCANC_05528 (Uncharacterized protein); PCANC_10726 (Uncharacterized protein); PCANC_04784 (Uncharacterized protein); PCANC_03293 (Uncharacterized protein); PCANC_02046 (Uncharacterized protein); PCANC_02047 (Uncharacterized protein); PCANC_00505 (Uncharacterized protein) -> Chitin synthase activity, and SCF-dependent proteasomal ubiquitin-dependent protein catabolic process
PCANC_22314 (Myosin motor domain-containing protein); PCANC_28385 (Uncharacterized protein); PCANC_24727 (Uncharacterized protein); PCANC_25213 (Uncharacterized protein); PCANC_24039 (Myosin motor domain-containing protein); PCANC_17414 (Chitin synthase); PCANC_21709 (Chitin synthase); PCANC_16555 (Uncharacterized protein); PCANC_16921 (Uncharacterized protein); PCANC_10796 (Uncharacterized protein); PCANC_13276 (Uncharacterized protein); PCANC_09434 (Uncharacterized protein); PCANC_09435 (Uncharacterized protein); PCANC_11807 (Uncharacterized protein); PCANC_14075 (Chitin synthase); PCANC_04781 (Chitin synthase); PCANC_04462 (TPR_REGION domain-containing protein); PCANC_07357 (Uncharacterized protein); PCANC_05509 (Uncharacterized protein); PCANC_27429 (Uncharacterized protein); PCANC_26762 (Uncharacterized protein); PCANC_19889 (Uncharacterized protein); PCANC_25072 (Uncharacterized protein); PCANC_23033 (Uncharacterized protein); PCANC_20695 (Uncharacterized protein); PCANC_17200 (Chitin synthase); PCANC_22812 (Uncharacterized protein); PCANC_15312 (Uncharacterized protein); PCANC_09343 (Uncharacterized protein); PCANC_11027 (Uncharacterized protein); PCANC_09342 (Uncharacterized protein); PCANC_10221 (Uncharacterized protein); PCANC_04933 (Chitin synthase); PCANC_05528 (Uncharacterized protein); PCANC_10726 (Uncharacterized protein); PCANC_04784 (Uncharacterized protein); PCANC_02046 (Uncharacterized protein); PCANC_02047 (Uncharacterized protein); PCANC_00505 (Uncharacterized protein) -> Chitin synthase activity, and SCF-dependent proteasomal ubiquitin-dependent protein catabolic process
PCANC_22314 (Myosin motor domain-containing protein); PCANC_28385 (Uncharacterized protein); PCANC_24727 (Uncharacterized protein); PCANC_25213 (Uncharacterized protein); PCANC_24039 (Myosin motor domain-containing protein); PCANC_17414 (Chitin synthase); PCANC_21709 (Chitin synthase); PCANC_16555 (Uncharacterized protein); PCANC_16921 (Uncharacterized protein); PCANC_10796 (Uncharacterized protein); PCANC_13276 (Uncharacterized protein); PCANC_09434 (Uncharacterized protein); PCANC_09435 (Uncharacterized protein); PCANC_14075 (Chitin synthase); PCANC_04781 (Chitin synthase); PCANC_07357 (Uncharacterized protein); PCANC_05509 (Uncharacterized protein); PCANC_26762 (Uncharacterized protein); PCANC_25072 (Uncharacterized protein); PCANC_23033 (Uncharacterized protein); PCANC_20695 (Uncharacterized protein); PCANC_17200 (Chitin synthase); PCANC_22812 (Uncharacterized protein); PCANC_15312 (Uncharacterized protein); PCANC_09343 (Uncharacterized protein); PCANC_09342 (Uncharacterized protein); PCANC_10221 (Uncharacterized protein); PCANC_04933 (Chitin synthase); PCANC_05528 (Uncharacterized protein); PCANC_10726 (Uncharacterized protein); PCANC_04784 (Uncharacterized protein); PCANC_02046 (Uncharacterized protein); PCANC_02047 (Uncharacterized protein); PCANC_00505 (Uncharacterized protein) -> Chitin synthase activity, and SCF-dependent proteasomal ubiquitin-dependent protein catabolic process
PCANC_22314 (Myosin motor domain-containing protein); PCANC_28385 (Uncharacterized protein); PCANC_24727 (Uncharacterized protein); PCANC_25213 (Uncharacterized protein); PCANC_24039 (Myosin motor domain-containing protein); PCANC_17414 (Chitin synthase); PCANC_21709 (Chitin synthase); PCANC_16555 (Uncharacterized protein); PCANC_10796 (Uncharacterized protein); PCANC_09435 (Uncharacterized protein); PCANC_14075 (Chitin synthase); PCANC_04781 (Chitin synthase); PCANC_07357 (Uncharacterized protein); PCANC_05509 (Uncharacterized protein); PCANC_26762 (Uncharacterized protein); PCANC_23033 (Uncharacterized protein); PCANC_20695 (Uncharacterized protein); PCANC_17200 (Chitin synthase); PCANC_15312 (Uncharacterized protein); PCANC_09343 (Uncharacterized protein); PCANC_09342 (Uncharacterized protein); PCANC_10221 (Uncharacterized protein); PCANC_04933 (Chitin synthase); PCANC_05528 (Uncharacterized protein); PCANC_04784 (Uncharacterized protein); PCANC_02046 (Uncharacterized protein); PCANC_02047 (Uncharacterized protein); PCANC_00505 (Uncharacterized protein) -> Chitin synthase activity, and SCF-dependent proteasomal ubiquitin-dependent protein catabolic process
PCANC_22314 (Myosin motor domain-containing protein); PCANC_28385 (Uncharacterized protein); PCANC_25213 (Uncharacterized protein); PCANC_24039 (Myosin motor domain-containing protein); PCANC_17414 (Chitin synthase); PCANC_21709 (Chitin synthase); PCANC_16555 (Uncharacterized protein); PCANC_10796 (Uncharacterized protein); PCANC_09435 (Uncharacterized protein); PCANC_14075 (Chitin synthase); PCANC_26762 (Uncharacterized protein); PCANC_23033 (Uncharacterized protein); PCANC_20695 (Uncharacterized protein); PCANC_17200 (Chitin synthase); PCANC_15312 (Uncharacterized protein); PCANC_09343 (Uncharacterized protein); PCANC_09342 (Uncharacterized protein); PCANC_04933 (Chitin synthase); PCANC_05528 (Uncharacterized protein); PCANC_04784 (Uncharacterized protein); PCANC_02046 (Uncharacterized protein); PCANC_00505 (Uncharacterized protein) -> Chitin synthase, and SCF-dependent proteasomal ubiquitin-dependent protein catabolic process
PCANC_24039 (Myosin motor domain-containing protein); PCANC_17414 (Chitin synthase); PCANC_21709 (Chitin synthase); PCANC_16555 (Uncharacterized protein); PCANC_10796 (Uncharacterized protein); PCANC_09435 (Uncharacterized protein); PCANC_14075 (Chitin synthase); PCANC_26762 (Uncharacterized protein); PCANC_23033 (Uncharacterized protein); PCANC_20695 (Uncharacterized protein); PCANC_17200 (Chitin synthase); PCANC_15312 (Uncharacterized protein); PCANC_09343 (Uncharacterized protein); PCANC_09342 (Uncharacterized protein); PCANC_05528 (Uncharacterized protein); PCANC_02046 (Uncharacterized protein); PCANC_00505 (Uncharacterized protein) -> Chitin synthase, and F-box only protein 33/F-box/LRR-repeat protein 12
PCANC_24039 (Myosin motor domain-containing protein); PCANC_21709 (Chitin synthase); PCANC_26762 (Uncharacterized protein); PCANC_15312 (Uncharacterized protein); PCANC_05528 (Uncharacterized protein); PCANC_02046 (Uncharacterized protein) -> Glycosyltransferase like family 2, and Fungal chitin synthase
PCANC_17414 (Chitin synthase); PCANC_16555 (Uncharacterized protein); PCANC_09435 (Uncharacterized protein); PCANC_23033 (Uncharacterized protein); PCANC_17200 (Chitin synthase); PCANC_00505 (Uncharacterized protein) -> Chitin synthase, and Class XVII myosin, motor domain
PCANC_23943 (Uncharacterized protein); PCANC_20306 (WAC domain-containing protein); PCANC_09760 (CBFD_NFYB_HMF domain-containing protein); PCANC_02967 (CBFD_NFYB_HMF domain-containing protein); PCANC_00612 (Uncharacterized protein) -> Transcription factor CBF/NF-Y/archaeal histone domain, and WHIM2 domain
PCANC_22314 (Myosin motor domain-containing protein); PCANC_28385 (Uncharacterized protein); PCANC_25213 (Uncharacterized protein); PCANC_04933 (Chitin synthase); PCANC_04784 (Uncharacterized protein) -> Glycosyltransferase like family 2, and Fungal chitin synthase
PCANC_02710 (tRNA-synt_1g domain-containing protein); PCANC_26522 (Uncharacterized protein); PCANC_22612 (AA_TRNA_LIGASE_II domain-containing protein); PCANC_10449 (Lysine--tRNA ligase); PCANC_08968 (Uncharacterized protein); PCANC_19046 (Tyrosine--tRNA ligase); PCANC_16330 (B5 domain-containing protein); PCANC_18045 (HGTP_anticodon domain-containing protein); PCANC_19098 (Uncharacterized protein); PCANC_16842 (Uncharacterized protein); PCANC_14628 (Uncharacterized protein); PCANC_11779 (Uncharacterized protein); PCANC_15400 (Uncharacterized protein); PCANC_08533 (AA_TRNA_LIGASE_II domain-containing protein); PCANC_01803 (WHEP-TRS domain-containing protein); PCANC_10380 (Tyrosine--tRNA ligase); PCANC_25308 (AA_TRNA_LIGASE_II domain-containing protein); PCANC_09254 (POLAc domain-containing protein); PCANC_12767 (AA_TRNA_LIGASE_II domain-containing protein); PCANC_25688 (Tyrosine--tRNA ligase); PCANC_26718 (Uncharacterized protein); PCANC_26742 (AA_TRNA_LIGASE_II domain-containing protein); PCANC_24312 (Uncharacterized protein); PCANC_05888 (Uncharacterized protein); PCANC_21070 (AA_TRNA_LIGASE_II domain-containing protein); PCANC_20752 (DALR_1 domain-containing protein); PCANC_14001 (AA_TRNA_LIGASE_II domain-containing protein); PCANC_23451 (Uncharacterized protein); PCANC_03326 (WHEP-TRS domain-containing protein); PCANC_16593 (HGTP_anticodon domain-containing protein); PCANC_19581 (Uncharacterized protein); PCANC_10996 (Uncharacterized protein); PCANC_07970 (Uncharacterized protein); PCANC_13218 (Uncharacterized protein); PCANC_11286 (Uncharacterized protein); PCANC_00091 (AA_TRNA_LIGASE_II domain-containing protein); PCANC_11443 (AA_TRNA_LIGASE_II domain-containing protein); PCANC_05546 (Uncharacterized protein); PCANC_05823 (Uncharacterized protein); PCANC_03776 (Tyrosine--tRNA ligase); PCANC_10539 (Uncharacterized protein); PCANC_07026 (Uncharacterized protein); PCANC_02270 (B5 domain-containing protein); PCANC_04675 (AA_TRNA_LIGASE_II domain-containing protein); PCANC_01457 (Tyrosine--tRNA ligase); PCANC_05101 (Uncharacterized protein); PCANC_01889 (AA_TRNA_LIGASE_II domain-containing protein); PCANC_00300 (tRNA-binding domain-containing protein) -> tRNA aminoacylation for protein translation
PCANC_02710 (tRNA-synt_1g domain-containing protein); PCANC_26522 (Uncharacterized protein); PCANC_22612 (AA_TRNA_LIGASE_II domain-containing protein); PCANC_10449 (Lysine--tRNA ligase); PCANC_08968 (Uncharacterized protein); PCANC_19046 (Tyrosine--tRNA ligase); PCANC_16330 (B5 domain-containing protein); PCANC_18045 (HGTP_anticodon domain-containing protein); PCANC_19098 (Uncharacterized protein); PCANC_11779 (Uncharacterized protein); PCANC_15400 (Uncharacterized protein); PCANC_08533 (AA_TRNA_LIGASE_II domain-containing protein); PCANC_01803 (WHEP-TRS domain-containing protein); PCANC_10380 (Tyrosine--tRNA ligase); PCANC_25308 (AA_TRNA_LIGASE_II domain-containing protein); PCANC_12767 (AA_TRNA_LIGASE_II domain-containing protein); PCANC_25688 (Tyrosine--tRNA ligase); PCANC_26718 (Uncharacterized protein); PCANC_26742 (AA_TRNA_LIGASE_II domain-containing protein); PCANC_24312 (Uncharacterized protein); PCANC_05888 (Uncharacterized protein); PCANC_21070 (AA_TRNA_LIGASE_II domain-containing protein); PCANC_20752 (DALR_1 domain-containing protein); PCANC_14001 (AA_TRNA_LIGASE_II domain-containing protein); PCANC_23451 (Uncharacterized protein); PCANC_03326 (WHEP-TRS domain-containing protein); PCANC_16593 (HGTP_anticodon domain-containing protein); PCANC_19581 (Uncharacterized protein); PCANC_10996 (Uncharacterized protein); PCANC_07970 (Uncharacterized protein); PCANC_13218 (Uncharacterized protein); PCANC_11286 (Uncharacterized protein); PCANC_11443 (AA_TRNA_LIGASE_II domain-containing protein); PCANC_05546 (Uncharacterized protein); PCANC_05823 (Uncharacterized protein); PCANC_03776 (Tyrosine--tRNA ligase); PCANC_10539 (Uncharacterized protein); PCANC_02270 (B5 domain-containing protein); PCANC_04675 (AA_TRNA_LIGASE_II domain-containing protein); PCANC_01457 (Tyrosine--tRNA ligase); PCANC_05101 (Uncharacterized protein); PCANC_01889 (AA_TRNA_LIGASE_II domain-containing protein); PCANC_00300 (tRNA-binding domain-containing protein) -> tRNA Aminoacylation
